Pentose and glucuronate interconversions in Stenotrophomonas maltophilia ATCC 19867
Subsystem of AGORA2 Stenotrophomonas maltophilia ATCC 19867, a genome-scale metabolic model of Stenotrophomonas maltophilia ATCC 19867, version 2.01. It holds 15 reactions and 19 genes.

1. arabinose-5-phosphate isomerase (A5PISO), EC 5.3.1.13
   D-ribulose 5-phosphate(2-) <-> D-Arabinose 5-phosphate  (cytosol)
   Genes: G370_RS0103900 or kduI

2. L-arabinose isomerase (ARAI), EC 5.3.1.4
   L-arabinose <-> L-Ribulose  (cytosol)
   Genes: G370_RS0112925

3. 2-dehydro-3-deoxygluconokinase (DDGLK), EC 2.7.1.178, 2.7.1.45
   2-Dehydro-3-deoxy-D-gluconate + ATP -> 2-Dehydro-3-deoxy-D-gluconate 6-phosphate + ADP + H+  (cytosol)
   Genes: G370_RS0100415 or G370_RS0105915

4. 2-deoxy-D-gluconate 3-dehydrogenase (DGC3D2)
   2-Dehydro-3-deoxy-D-gluconate + NAD+ <-> 2,5-Diketo-3-deoxy-D-gluconate + H+ + NADH  (cytosol)
   Genes: kduD or kduD

5. 2-deoxy-D-gluconate 3-dehydrogenase (DOGDH)
   2-Deoxy-D-gluconate + NAD+ <-> 3-Dehydro-2-deoxy-D-gluconate + H+ + NADH  (cytosol)
   Genes: kduD or kduD

6. D ribose aldose ketose isomerase (DRIBI)
   D-ribose <-> D-ribulose  (cytosol)
   Genes: G370_RS0110750

7. D-Galactono-1,4-lactone hydroxyacylhydrolase (GLHAH)
   gamma-D-Galactonolactone + H2O <-> D-Galactonate + H+  (cytosol)
   Genes: arfB or pth

8. glucuronate isomerase (D-glucuronate) (GUI1), EC 5.3.1.12
   D-glucuronate <-> D-Fructuronate  (cytosol)
   Genes: hisA

9. glucuronate isomerase (D-galacturonate) (GUI2), EC 5.3.1.12
   D-Galacturonate <-> D-Tagaturonate  (cytosol)
   Genes: hisA

10. L-ribulose-5-phosphate 3-epimerase (RB5PE), EC 5.1.3.22, 5.-.-.-
   L-Ribulose 5-phosphate <-> L-Xylulose 5-phosphate  (cytosol)
   Genes: 1279018.3.520_38.peg

11. L-ribulose-phosphate 4-epimerase (RBP4E), EC 5.1.3.4
   L-Ribulose 5-phosphate <-> D-xylulose 5-phosphate(2-)  (cytosol)
   Genes: G370_RS0115575

12. UDP-4-deoxy-4-formamido-L-arabinose:undecaprenyl-phosphate 4-deoxy-4-formamido-L-arabinosyltransferase (UCPDOFAT)
   Uridine 5-diphospho-beta-(4-deoxy-4-formamido-L-arabinose) + Undecaprenyl phosphate <-> Undecaprenyl phosphate alpha-L-Ara4FN + UDP  (cytosol)
   Genes: G370_RS0118125

13. UDP galactose:undecaprenyl-phosphate galactose phosphotransferase (UCPGPT)
   Undecaprenyl phosphate + UDP-D-galactose(2-) <-> alpha-D-Galactosyl-diphosphoundecaprenol + UMP  (cytosol)
   Genes: G370_RS0115200

14. UDPglucoseNAD+ oxidoreductase (UDPGDr), EC 1.1.1.22
   H2O + 2 NAD+ + UDPglucose <-> 3 H+ + 2 NADH + UDP-D-glucuronate  (cytosol)
   Genes: G370_RS0109550 or G370_RS0100895 or G370_RS0109550

15. xylose isomerase (XYLI1), EC 5.3.1.5
   aldehydo-D-xylose <-> D-xylulose  (cytosol)
   Genes: (G370_RS0103480 or xylA or xylA) or (pgi or pgi)

Genes: G370_RS0103900, kduI, G370_RS0112925, G370_RS0100415, G370_RS0105915, kduD, G370_RS0110750, arfB, pth, hisA, 1279018.3.520_38.peg, G370_RS0115575, G370_RS0118125, G370_RS0115200, G370_RS0109550, G370_RS0100895, G370_RS0103480, xylA, pgi